Glyoxylate Metabolism in Streptomyces autolyticus CGMCC0516
Subsystem of EMBL GEMs Streptomyces autolyticus CGMCC0516, a genome-scale metabolic model of Streptomyces autolyticus CGMCC0516. It holds 5 reactions and 5 genes.
The model file names no subsystems; reactions are grouped by the subsystem or pathway that their identifiers have in BiGG, VMH, KEGG or MetaCyc, so a group may be only a fragment of its pathway.

- 2 Glyoxylate + H+ -> 2-Hydroxy-3-oxopropanoate + CO2 in the cytosol. Glyoxalate carboligase (EC 4.1.1.47), encoded by WP_079255745.1.
- ATP + (R)-Glycerate -> 3-Phospho-D-glycerate + ADP + H+ in the cytosol. Glycerate kinase (EC 2.7.1.31), encoded by WP_079255746.1 or WP_079255934.1.
- Glyoxylate + H+ + NADH -> Glycolate + NAD+ in the cytosol. Glycolate dehydrogenase (NAD) (EC 1.1.1.79), encoded by WP_079257473.1 or WP_079260262.1.
- Glyoxylate + H+ + NADPH -> Glycolate + NADP+ in the cytosol. Glycolate dehydrogenase (NADP) (EC 1.1.1.79), encoded by WP_079260262.1.
- ATP + CoA + Oxalate -> AMP + Oxalyl-CoA + Diphosphate in the cytosol. OXACOAL (EC 6.2.1.8), no gene assigned.